One subsystem of Gut microbiome atlas model msp_1194, a genome-scale metabolic model of unclassified Lachnoclostridium (metagenomic species pangenome msp_1194): 18 reactions.
The model file names no subsystems; reactions are grouped by the subsystem or pathway that their identifiers have in BiGG, VMH, KEGG or MetaCyc, so a group may be only a fragment of its pathway.

1. beta-D-Glucoside glucohydrolase, EC 3.2.1.21
   H2O + CELB => 2 beta-D-Glucose  (cytosol)

2. 1,4-beta-D-Glucan glucohydrolase, EC 3.2.1.74, 3.2.1.21
   H2O + CELB => 2 D-Glucose  (cytosol)

3. alpha,alpha-Trehalose:orthophosphate beta-D-glucosyltransferase, EC 2.4.1.64
   Phosphate + H+ + TRHL <=> D-Glucose + beta-D-Glucose 1-phosphate  (cytosol)

4. Amylomaltase (maltotriose), EC 2.4.1.25
   Maltose + Amylotriose <=> D-Glucose + Maltotetraose  (cytosol)

5. Amylomaltase (maltotetraose), EC 2.4.1.25
   Maltose + Maltotetraose <=> D-Glucose + Maltopentaose  (cytosol)

6. Amylomaltase (maltopentaose), EC 2.4.1.25
   Maltose + Maltopentaose <=> D-Glucose + Maltohexaose  (cytosol)

7. beta-D-Glucose 1-phosphate 1,6-phosphomutase, EC 5.4.2.6
   beta-D-Glucose 1-phosphate <=> beta-D-Glucose 6-phosphate  (cytosol)

8. UDPglucuronate 4-epimerase, EC 5.1.3.6
   UDPglucuronate <=> UDPgalacturonate  (cytosol)

9. Sucrose 6-phosphate fructohydrolase, EC 3.2.1.26
   H2O + 6-Phosphosucrose => D-glucose-6-phosphate + D-Fructose  (cytosol)

10. 1,4-alpha-D-Glucan:orthophosphate alpha-D-glucosyltransferase, EC 2.4.1.1
   Phosphate + H+ + Starch <=> Glucose-1-phosphate + Amylose  (cytosol)

11. ATP:alpha-D-glucose-1-phosphate adenyltransferase, EC 2.7.7.27
   ATP + Glucose-1-phosphate <=> PPi + ADPglucose  (cytosol)

12. Cyclomaltodextrin dextrin-hydrolase (decyclizing), EC 3.2.1.54
   H2O + Cyclomaltodextrin => Maltodextrin  (cytosol)

13. D-Glucoside glucohydrolase, EC 3.2.1.21
   H2O + D-Glucoside => D-Glucose + ROH  (cytosol)

14. rxn11965, EC 2.7.1.69
   H+ + TRHL + Protein N-pros-phosphohistidine => Trehalose 6-phosphate + Protein histidine  (cytosol)

15. alpha,alpha-Trehalose-6-phosphate phosphoglucohydrolase, EC 3.2.1.122, 3.2.1.93
   H2O + Trehalose 6-phosphate => D-Glucose + D-glucose-6-phosphate  (cytosol)

16. 1,4-alpha-D-Glucan maltohydrolase, EC 3.2.1.2
   Starch => 4 D-Glucose + Maltose  (cytosol)

17. alpha-D-Glucoside glucohydrolase, EC 3.2.1.20
   H2O + Maltose => 2 D-Glucose  (cytosol)

18. Protein-N(pai)-phosphohistidine:sugar N(pai)-phosphotransferase, EC 2.7.1.69
   H+ + Maltose + Protein N-pros-phosphohistidine => maltose-6-phosphate + Protein histidine  (cytosol)

Subsystem: Starch and sucrose metabolism